Regulon: LOC106331451 targets (part 2 of 4)
Species: Brassica oleracea
Database: PlantRegMap

Genes with the motif in their promoter, continued:
LOC106305229, LOC106305233, LOC106305234, LOC106305235, LOC106305242, LOC106305243, LOC106305253, LOC106305296, LOC106305300, LOC106305316, LOC106305321, LOC106305330, LOC106305337, LOC106305354, LOC106305355, LOC106305361, LOC106305367, LOC106305372, LOC106305376, LOC106305381, LOC106305386, LOC106305403, LOC106305420, LOC106305425, LOC106305428,
LOC106305433, LOC106305435, LOC106305437, LOC106305451, LOC106305454, LOC106305459, LOC106305469, LOC106305475, LOC106305505, LOC106305513, LOC106305520, LOC106305533, LOC106305553, LOC106305559, LOC106305567, LOC106305568, LOC106305584, LOC106305590, LOC106305591, LOC106305596, LOC106305597, LOC106305598, LOC106305600, LOC106305608, LOC106305634,
LOC106305641, LOC106305656, LOC106305660, LOC106305661, LOC106305669, LOC106305670, LOC106305685, LOC106305688, LOC106305695, LOC106305697, LOC106305711, LOC106305719, LOC106305725, LOC106305730, LOC106305732, LOC106305737, LOC106305738, LOC106305742, LOC106305754, LOC106305758, LOC106305760, LOC106305772, LOC106305776, LOC106305781, LOC106305784,
LOC106305785, LOC106305799, LOC106305814, LOC106305815, LOC106305829, LOC106305848, LOC106305853, LOC106305862, LOC106305865, LOC106305878, LOC106305879, LOC106305881, LOC106305887, LOC106305889, LOC106305896, LOC106305897, LOC106305900, LOC106305901, LOC106305902, LOC106305905, LOC106305915, LOC106305916, LOC106305921, LOC106305924, LOC106305931,
LOC106305934, LOC106305953, LOC106305959, LOC106305964, LOC106305966, LOC106305970, LOC106305983, LOC106305992, LOC106306004, LOC106306005, LOC106306007, LOC106306027, LOC106306028, LOC106306034, LOC106306040, LOC106306050, LOC106306051, LOC106306056, LOC106306058, LOC106306061, LOC106306064, LOC106306065, LOC106306067, LOC106306069, LOC106306071,
LOC106306073, LOC106306075, LOC106306080, LOC106306086, LOC106306093, LOC106306095, LOC106306096, LOC106306104, LOC106306108, LOC106306127, LOC106306128, LOC106306130, LOC106306133, LOC106306137, LOC106306139, LOC106306146, LOC106306149, LOC106306168, LOC106306179, LOC106306180, LOC106306183, LOC106306189, LOC106306191, LOC106306213, LOC106306217,
LOC106306221, LOC106306223, LOC106306229, LOC106306230, LOC106306235, LOC106306238, LOC106306241, LOC106306242, LOC106306256, LOC106306261, LOC106306264, LOC106306265, LOC106306268, LOC106306269, LOC106306272, LOC106306290, LOC106306293, LOC106306296, LOC106306298, LOC106306312, LOC106306326, LOC106306329, LOC106306330, LOC106306332, LOC106306333,
LOC106306338, LOC106306344, LOC106306346, LOC106306347, LOC106306348, LOC106306349, LOC106306353, LOC106306355, LOC106306357, LOC106306359, LOC106306361, LOC106306365, LOC106306372, LOC106306387, LOC106306401, LOC106306404, LOC106306408, LOC106306413, LOC106306418, LOC106306424, LOC106306433, LOC106306436, LOC106306443, LOC106306444, LOC106306462,
LOC106306470, LOC106306472, LOC106306479, LOC106306487, LOC106306490, LOC106306498, LOC106306501, LOC106306508, LOC106306510, LOC106306515, LOC106306523, LOC106306525, LOC106306528, LOC106306532, LOC106306535, LOC106306559, LOC106306560, LOC106306569, LOC106306571, LOC106306572, LOC106306577, LOC106306580, LOC106306594, LOC106306598, LOC106306599,
LOC106306602, LOC106306612, LOC106306622, LOC106306632, LOC106306644, LOC106306648, LOC106306649, LOC106306651, LOC106306663, LOC106306664, LOC106306665, LOC106306670, LOC106306689, LOC106306691, LOC106306693, LOC106306702, LOC106306704, LOC106306707, LOC106306708, LOC106306717, LOC106306718, LOC106306727, LOC106306737, LOC106306744, LOC106306747,
LOC106306749, LOC106306761, LOC106306763, LOC106306765, LOC106306766, LOC106306773, LOC106306783, LOC106306784, LOC106306786, LOC106306787, LOC106306791, LOC106306803, LOC106306807, LOC106306814, LOC106306815, LOC106306820, LOC106306822, LOC106306823, LOC106306827, LOC106306832, LOC106306833, LOC106306834, LOC106306840, LOC106306850, LOC106306855,
LOC106306856, LOC106306857, LOC106306859, LOC106306876, LOC106306882, LOC106306885, LOC106306887, LOC106306890, LOC106306909, LOC106306911, LOC106306928, LOC106306936, LOC106306939, LOC106306943, LOC106306945, LOC106306952, LOC106306953, LOC106306954, LOC106306959, LOC106306960, LOC106306962, LOC106306963, LOC106306967, LOC106306968, LOC106306978,
LOC106306979, LOC106306991, LOC106306994, LOC106306999, LOC106307005, LOC106307008, LOC106307015, LOC106307022, LOC106307028, LOC106307033, LOC106307036, LOC106307038, LOC106307039, LOC106307040, LOC106307043, LOC106307044, LOC106307045, LOC106307048, LOC106307054, LOC106307071, LOC106307093, LOC106307100, LOC106307103, LOC106307106, LOC106307107,
LOC106307108, LOC106307117, LOC106307135, LOC106307144, LOC106307153, LOC106307154, LOC106307156, LOC106307158, LOC106307160, LOC106307161, LOC106307165, LOC106307166, LOC106307167, LOC106307170, LOC106307171, LOC106307193, LOC106307195, LOC106307199, LOC106307202, LOC106307204, LOC106307205, LOC106307208, LOC106307214, LOC106307218, LOC106307220,
LOC106307221, LOC106307222, LOC106307230, LOC106307235, LOC106307243, LOC106307250, LOC106307252, LOC106307259, LOC106307261, LOC106307265, LOC106307271, LOC106307278, LOC106307283, LOC106307287, LOC106307296, LOC106307298, LOC106307303, LOC106307315, LOC106307325, LOC106307330, LOC106307332, LOC106307354, LOC106307356, LOC106307364, LOC106307370,
LOC106307377, LOC106307411, LOC106307413, LOC106307420, LOC106307421, LOC106307429, LOC106307435, LOC106307442, LOC106307446, LOC106307450, LOC106307459, LOC106307462, LOC106307467, LOC106307472, LOC106307474, LOC106307475, LOC106307488, LOC106307493, LOC106307513, LOC106307516, LOC106307517, LOC106307519, LOC106307520, LOC106307530, LOC106307532,
LOC106307561, LOC106307563, LOC106307564, LOC106307576, LOC106307585, LOC106307588, LOC106307589, LOC106307592, LOC106307597, LOC106307612, LOC106307624, LOC106307625, LOC106307637, LOC106307642, LOC106307646, LOC106307655, LOC106307656, LOC106307660, LOC106307665, LOC106307674, LOC106307683, LOC106307692, LOC106307694, LOC106307698, LOC106307710,
LOC106307737, LOC106307741, LOC106307753, LOC106307755, LOC106307758, LOC106307760, LOC106307761, LOC106307767, LOC106307775, LOC106307776, LOC106307778, LOC106307779, LOC106307798, LOC106307800, LOC106307806, LOC106307807, LOC106307817, LOC106307819, LOC106307826, LOC106307830, LOC106307831, LOC106307832, LOC106307833, LOC106307840, LOC106307845,
LOC106307848, LOC106307857, LOC106307859, LOC106307908, LOC106307910, LOC106307912, LOC106307913, LOC106307914, LOC106307915, LOC106307922, LOC106307933, LOC106307935, LOC106307938, LOC106307941, LOC106307951, LOC106307989, LOC106307993, LOC106308001, LOC106308004, LOC106308021, LOC106308024, LOC106308025, LOC106308026, LOC106308046, LOC106308057,
LOC106308075, LOC106308078, LOC106308080, LOC106308093, LOC106308105, LOC106308113, LOC106308132, LOC106308137, LOC106308143, LOC106308144, LOC106308153, LOC106308160, LOC106308167, LOC106308171, LOC106308173, LOC106308187, LOC106308191, LOC106308193, LOC106308196, LOC106308197, LOC106308202, LOC106308207, LOC106308218, LOC106308219, LOC106308221,
LOC106308224, LOC106308230, LOC106308236, LOC106308238, LOC106308242, LOC106308248, LOC106308249, LOC106308258, LOC106308260, LOC106308262, LOC106308276, LOC106308278, LOC106308280, LOC106308286, LOC106308288, LOC106308294, LOC106308309, LOC106308310, LOC106308312, LOC106308327, LOC106308330, LOC106308334, LOC106308340, LOC106308360, LOC106308362,
LOC106308370, LOC106308384, LOC106308409, LOC106308410, LOC106308414, LOC106308420, LOC106308427, LOC106308437, LOC106308449, LOC106308457, LOC106308460, LOC106308465, LOC106308469, LOC106308482, LOC106308492, LOC106308518, LOC106308521, LOC106308531, LOC106308562, LOC106308565, LOC106308582, LOC106308590, LOC106308591, LOC106308595, LOC106308596,
LOC106308605, LOC106308610, LOC106308611, LOC106308655, LOC106308669, LOC106308677, LOC106308694, LOC106308717, LOC106308720, LOC106308727, LOC106308746, LOC106308761, LOC106308773, LOC106308790, LOC106308796, LOC106308828, LOC106308834, LOC106308835, LOC106308846, LOC106308847, LOC106308862, LOC106308868, LOC106308869, LOC106308870, LOC106308871,
LOC106308880, LOC106308883, LOC106308892, LOC106308900, LOC106308902, LOC106308911, LOC106308915, LOC106308926, LOC106308927, LOC106308930, LOC106308931, LOC106308932, LOC106308952, LOC106308954, LOC106308958, LOC106308959, LOC106308960, LOC106308963, LOC106308978, LOC106308979, LOC106308980, LOC106308992, LOC106308996, LOC106309004, LOC106309018,
LOC106309035, LOC106309037, LOC106309038, LOC106309039, LOC106309051, LOC106309060, LOC106309061, LOC106309083, LOC106309090, LOC106309095, LOC106309102, LOC106309104, LOC106309117, LOC106309120, LOC106309148, LOC106309150, LOC106309153, LOC106309189, LOC106309191, LOC106309194, LOC106309201, LOC106309209, LOC106309227, LOC106309228, LOC106309234,
LOC106309242, LOC106309244, LOC106309245, LOC106309246, LOC106309247, LOC106309248, LOC106309249, LOC106309256, LOC106309260, LOC106309261, LOC106309262, LOC106309266, LOC106309280, LOC106309283, LOC106309286, LOC106309294, LOC106309297, LOC106309307, LOC106309309, LOC106309315, LOC106309318, LOC106309320, LOC106309323, LOC106309330, LOC106309332,
LOC106309334, LOC106309338, LOC106309339, LOC106309345, LOC106309350, LOC106309354, LOC106309366, LOC106309371, LOC106309372, LOC106309374, LOC106309376, LOC106309380, LOC106309390, LOC106309394, LOC106309395, LOC106309398, LOC106309400, LOC106309402, LOC106309403, LOC106309404, LOC106309407, LOC106309413, LOC106309414, LOC106309424, LOC106309434,
LOC106309440, LOC106309450, LOC106309454, LOC106309455, LOC106309460, LOC106309470, LOC106309480, LOC106309486, LOC106309497, LOC106309503, LOC106309504, LOC106309508, LOC106309524, LOC106309533, LOC106309542, LOC106309548, LOC106309576, LOC106309578, LOC106309583, LOC106309588, LOC106309590, LOC106309591, LOC106309606, LOC106309608, LOC106309619,
LOC106309624, LOC106309626, LOC106309629, LOC106309653, LOC106309654, LOC106309656, LOC106309665, LOC106309672, LOC106309674, LOC106309682, LOC106309686, LOC106309688, LOC106309698, LOC106309699, LOC106309700, LOC106309702, LOC106309703, LOC106309713, LOC106309727, LOC106309736, LOC106309739, LOC106309750, LOC106309752, LOC106309762, LOC106309765,
LOC106309774, LOC106309789, LOC106309802, LOC106309810, LOC106309811, LOC106309813, LOC106309823, LOC106309827, LOC106309832, LOC106309837, LOC106309838, LOC106309839, LOC106309843, LOC106309858, LOC106309867, LOC106309868, LOC106309876, LOC106309890, LOC106309897, LOC106309905, LOC106309906, LOC106309913, LOC106309931, LOC106309934, LOC106309942,
LOC106309943, LOC106309947, LOC106309954, LOC106309969, LOC106309973, LOC106309984, LOC106309985, LOC106310000, LOC106310005, LOC106310013, LOC106310025, LOC106310035, LOC106310042, LOC106310054, LOC106310061, LOC106310063, LOC106310069, LOC106310072, LOC106310082, LOC106310085, LOC106310086, LOC106310105, LOC106310108, LOC106310110, LOC106310128,
LOC106310135, LOC106310142, LOC106310147, LOC106310150, LOC106310158, LOC106310162, LOC106310166, LOC106310169, LOC106310170, LOC106310172, LOC106310174, LOC106310180, LOC106310183, LOC106310186, LOC106310194, LOC106310208, LOC106310210, LOC106310218, LOC106310224, LOC106310225, LOC106310226, LOC106310228, LOC106310232, LOC106310235, LOC106310245,
LOC106310257, LOC106310264, LOC106310265, LOC106310266, LOC106310268, LOC106310284, LOC106310288, LOC106310289, LOC106310295, LOC106310300, LOC106310308, LOC106310316, LOC106310321, LOC106310325, LOC106310332, LOC106310355, LOC106310359, LOC106310361, LOC106310362, LOC106310363, LOC106310364, LOC106310365, LOC106310367, LOC106310385, LOC106310393,
LOC106310396, LOC106310400, LOC106310407, LOC106310409, LOC106310411, LOC106310414, LOC106310420, LOC106310422, LOC106310428, LOC106310431, LOC106310433, LOC106310435, LOC106310450, LOC106310453, LOC106310454, LOC106310457, LOC106310458, LOC106310478, LOC106310479, LOC106310487, LOC106310492, LOC106310503, LOC106310505, LOC106310509, LOC106310514,
LOC106310519, LOC106310523, LOC106310529, LOC106310530, LOC106310540, LOC106310544, LOC106310550, LOC106310551, LOC106310555, LOC106310563, LOC106310573, LOC106310579, LOC106310597, LOC106310598, LOC106310612, LOC106310615, LOC106310626, LOC106310628, LOC106310630, LOC106310632, LOC106310637, LOC106310638, LOC106310643, LOC106310649, LOC106310660,
LOC106310676, LOC106310688, LOC106310696, LOC106310699, LOC106310709, LOC106310716, LOC106310718, LOC106310721, LOC106310727, LOC106310728, LOC106310730, LOC106310731, LOC106310732, LOC106310741, LOC106310744, LOC106310747, LOC106310749, LOC106310770, LOC106310773, LOC106310785, LOC106310788, LOC106310791, LOC106310799, LOC106310800, LOC106310806,
LOC106310822, LOC106310835, LOC106310838, LOC106310840, LOC106310843, LOC106310844, LOC106310849, LOC106310850, LOC106310862, LOC106310865, LOC106310868, LOC106310869, LOC106310871, LOC106310880, LOC106310885, LOC106310918, LOC106310925, LOC106310936, LOC106310937, LOC106310942, LOC106310945, LOC106310947, LOC106310948, LOC106310952, LOC106310956,
LOC106310985, LOC106310988, LOC106311006, LOC106311009, LOC106311014, LOC106311020, LOC106311022, LOC106311035, LOC106311043, LOC106311049, LOC106311063, LOC106311070, LOC106311071, LOC106311074, LOC106311088, LOC106311090, LOC106311092, LOC106311094, LOC106311107, LOC106311108, LOC106311130, LOC106311133, LOC106311134, LOC106311140, LOC106311142,
LOC106311143, LOC106311148, LOC106311152, LOC106311156, LOC106311161, LOC106311172, LOC106311181, LOC106311182, LOC106311186, LOC106311192, LOC106311193, LOC106311194, LOC106311199, LOC106311207, LOC106311210, LOC106311215, LOC106311224, LOC106311226, LOC106311239, LOC106311244, LOC106311254, LOC106311268, LOC106311270, LOC106311284, LOC106311293,
LOC106311297, LOC106311298, LOC106311300, LOC106311305, LOC106311315, LOC106311317, LOC106311321, LOC106311323, LOC106311326, LOC106311333, LOC106311344, LOC106311347, LOC106311349, LOC106311368, LOC106311380, LOC106311386, LOC106311391, LOC106311392, LOC106311407, LOC106311410, LOC106311417, LOC106311424, LOC106311425, LOC106311438, LOC106311446,
LOC106311459, LOC106311460, LOC106311465, LOC106311472, LOC106311477, LOC106311478, LOC106311485, LOC106311489, LOC106311504, LOC106311508, LOC106311518, LOC106311520, LOC106311555, LOC106311558, LOC106311566, LOC106311573, LOC106311578, LOC106311584, LOC106311587, LOC106311594, LOC106311597, LOC106311614, LOC106311633, LOC106311639, LOC106311641,
LOC106311645, LOC106311649, LOC106311650, LOC106311653, LOC106311657, LOC106311658, LOC106311659, LOC106311667, LOC106311672, LOC106311680, LOC106311692, LOC106311694, LOC106311696, LOC106311699, LOC106311711, LOC106311714, LOC106311717, LOC106311718, LOC106311721, LOC106311730, LOC106311743, LOC106311748, LOC106311750, LOC106311753, LOC106311754,
LOC106311757, LOC106311761, LOC106311776, LOC106311827, LOC106311831, LOC106311841, LOC106311845, LOC106311847, LOC106311852, LOC106311855, LOC106311856, LOC106311858, LOC106311860, LOC106311882, LOC106311887, LOC106311893, LOC106311894, LOC106311895, LOC106311896, LOC106311898, LOC106311903, LOC106311904, LOC106311908, LOC106311911, LOC106311915,
LOC106311934, LOC106311941, LOC106311943, LOC106311953, LOC106311961, LOC106311965, LOC106311966, LOC106311978, LOC106311981, LOC106311985, LOC106311988, LOC106311992, LOC106311993, LOC106312002, LOC106312008, LOC106312014, LOC106312016, LOC106312022, LOC106312025, LOC106312030, LOC106312031, LOC106312035, LOC106312043, LOC106312053, LOC106312054,
LOC106312055, LOC106312060, LOC106312061, LOC106312063, LOC106312090, LOC106312091, LOC106312100, LOC106312110, LOC106312118, LOC106312129, LOC106312135, LOC106312148, LOC106312152, LOC106312155, LOC106312162, LOC106312166, LOC106312167, LOC106312169, LOC106312170, LOC106312177, LOC106312178, LOC106312182, LOC106312190, LOC106312194, LOC106312200,
LOC106312202, LOC106312208, LOC106312211, LOC106312213, LOC106312216, LOC106312221, LOC106312226, LOC106312231, LOC106312233, LOC106312235, LOC106312237, LOC106312241, LOC106312252, LOC106312253, LOC106312258, LOC106312262, LOC106312264, LOC106312269, LOC106312274, LOC106312279, LOC106312289, LOC106312298, LOC106312299, LOC106312301, LOC106312303,
LOC106312304, LOC106312306, LOC106312325, LOC106312328, LOC106312331, LOC106312333, LOC106312337, LOC106312353, LOC106312357, LOC106312362, LOC106312372, LOC106312373, LOC106312377, LOC106312378, LOC106312381, LOC106312398, LOC106312406, LOC106312408, LOC106312411, LOC106312413, LOC106312418, LOC106312420, LOC106312421, LOC106312422, LOC106312428,
LOC106312433, LOC106312434, LOC106312435, LOC106312449, LOC106312457, LOC106312464, LOC106312470, LOC106312483, LOC106312488, LOC106312489, LOC106312490, LOC106312491, LOC106312497, LOC106312504, LOC106312507, LOC106312513, LOC106312523, LOC106312524, LOC106312531, LOC106312546, LOC106312553, LOC106312554, LOC106312563, LOC106312590, LOC106312592,
LOC106312593, LOC106312595, LOC106312601, LOC106312604, LOC106312616, LOC106312619, LOC106312620, LOC106312621, LOC106312624, LOC106312631, LOC106312643, LOC106312644, LOC106312648, LOC106312652, LOC106312654, LOC106312658, LOC106312662, LOC106312671, LOC106312683, LOC106312695, LOC106312704, LOC106312709, LOC106312723, LOC106312727, LOC106312741,
LOC106312747, LOC106312749, LOC106312750, LOC106312780, LOC106312781, LOC106312802, LOC106312812, LOC106312819, LOC106312822, LOC106312828, LOC106312839, LOC106312850, LOC106312851, LOC106312852, LOC106312857, LOC106312859, LOC106312860, LOC106312863, LOC106312877, LOC106312879, LOC106312882, LOC106312888, LOC106312895, LOC106312896, LOC106312903,
LOC106312905, LOC106312919, LOC106312923, LOC106312928, LOC106312933, LOC106312935, LOC106312937, LOC106312946, LOC106312950, LOC106312952, LOC106312956, LOC106312959, LOC106312971, LOC106312974, LOC106312980, LOC106312981, LOC106313001, LOC106313003, LOC106313004, LOC106313012, LOC106313017, LOC106313024, LOC106313032, LOC106313033, LOC106313038,
LOC106313052, LOC106313062, LOC106313063, LOC106313073, LOC106313079, LOC106313083, LOC106313084, LOC106313090, LOC106313096, LOC106313098, LOC106313103, LOC106313110, LOC106313112, LOC106313113, LOC106313114, LOC106313115, LOC106313116, LOC106313120, LOC106313124, LOC106313125, LOC106313126, LOC106313128, LOC106313137, LOC106313142, LOC106313143,
LOC106313147, LOC106313153, LOC106313159, LOC106313179, LOC106313180, LOC106313186, LOC106313187, LOC106313188, LOC106313192, LOC106313194, LOC106313195, LOC106313197, LOC106313198, LOC106313203, LOC106313216, LOC106313229, LOC106313242, LOC106313257, LOC106313274, LOC106313291, LOC106313292, LOC106313293, LOC106313294, LOC106313296, LOC106313300,
LOC106313303, LOC106313308, LOC106313311, LOC106313326, LOC106313328, LOC106313329, LOC106313330, LOC106313336, LOC106313341, LOC106313346, LOC106313352, LOC106313354, LOC106313356, LOC106313358, LOC106313371, LOC106313372, LOC106313374, LOC106313377, LOC106313399, LOC106313400, LOC106313402, LOC106313407, LOC106313416, LOC106313435, LOC106313436,
LOC106313439, LOC106313450, LOC106313452, LOC106313454, LOC106313464, LOC106313467, LOC106313475, LOC106313477, LOC106313487, LOC106313488, LOC106313489, LOC106313499, LOC106313501, LOC106313508, LOC106313516, LOC106313520, LOC106313522, LOC106313534, LOC106313539, LOC106313541, LOC106313542, LOC106313553, LOC106313554, LOC106313557, LOC106313568,
LOC106313579, LOC106313587, LOC106313601, LOC106313607, LOC106313612, LOC106313615, LOC106313623, LOC106313624, LOC106313635, LOC106313640, LOC106313648, LOC106313654, LOC106313657, LOC106313658, LOC106313675, LOC106313679, LOC106313680, LOC106313685, LOC106313686, LOC106313689, LOC106313703, LOC106313710, LOC106313718, LOC106313720, LOC106313726,
LOC106313728, LOC106313729, LOC106313734, LOC106313761, LOC106313780, LOC106313789, LOC106313797, LOC106313805, LOC106313811, LOC106313813, LOC106313817, LOC106313821, LOC106313835, LOC106313842, LOC106313847, LOC106313867, LOC106313870, LOC106313915, LOC106313922, LOC106313926, LOC106313932, LOC106313933, LOC106313934, LOC106313939, LOC106313945,
LOC106313948, LOC106313950, LOC106313968, LOC106313979, LOC106313980, LOC106313982, LOC106313989, LOC106313996, LOC106313999, LOC106314004, LOC106314013, LOC106314027, LOC106314031, LOC106314032, LOC106314033, LOC106314049, LOC106314064, LOC106314074, LOC106314080, LOC106314085, LOC106314089, LOC106314093, LOC106314112, LOC106314126, LOC106314127,
LOC106314145, LOC106314151, LOC106314165, LOC106314171, LOC106314172, LOC106314178, LOC106314184, LOC106314199, LOC106314207, LOC106314210, LOC106314212, LOC106314213, LOC106314232, LOC106314234, LOC106314235, LOC106314254, LOC106314255, LOC106314261, LOC106314265, LOC106314266, LOC106314274, LOC106314284, LOC106314289, LOC106314297, LOC106314303,
LOC106314305, LOC106314313, LOC106314338, LOC106314344, LOC106314363, LOC106314374, LOC106314378, LOC106314389, LOC106314392, LOC106314410, LOC106314417, LOC106314422, LOC106314423, LOC106314440, LOC106314457, LOC106314462, LOC106314464, LOC106314466, LOC106314472, LOC106314477, LOC106314479, LOC106314484, LOC106314491, LOC106314495, LOC106314497,
LOC106314508, LOC106314509, LOC106314551, LOC106314563, LOC106314581, LOC106314586, LOC106314594, LOC106314596, LOC106314602, LOC106314603, LOC106314607, LOC106314611, LOC106314613, LOC106314641, LOC106314661, LOC106314670, LOC106314680, LOC106314707, LOC106314713, LOC106314714, LOC106314716, LOC106314726, LOC106314730, LOC106314733, LOC106314740,
LOC106314741, LOC106314749, LOC106314750, LOC106314754, LOC106314840, LOC106314847, LOC106314855, LOC106314883, LOC106314886, LOC106314891, LOC106314896, LOC106314907, LOC106314919, LOC106314922, LOC106314926, LOC106314931, LOC106314936, LOC106314945, LOC106314946, LOC106314958, LOC106314976, LOC106314983, LOC106314985, LOC106314995, LOC106315006,
LOC106315008, LOC106315014, LOC106315016, LOC106315026, LOC106315032, LOC106315036, LOC106315050, LOC106315051, LOC106315056, LOC106315060, LOC106315061, LOC106315062, LOC106315067, LOC106315075, LOC106315081, LOC106315088, LOC106315092, LOC106315096, LOC106315117, LOC106315119, LOC106315123, LOC106315137, LOC106315147, LOC106315161, LOC106315167,
LOC106315196, LOC106315215, LOC106315220, LOC106315222, LOC106315239, LOC106315241, LOC106315252, LOC106315271, LOC106315272, LOC106315274, LOC106315279, LOC106315289, LOC106315294, LOC106315295, LOC106315311, LOC106315339, LOC106315346, LOC106315361, LOC106315364, LOC106315367, LOC106315373, LOC106315376, LOC106315380, LOC106315381, LOC106315382,
LOC106315384, LOC106315389, LOC106315390, LOC106315396, LOC106315410, LOC106315411, LOC106315417, LOC106315423, LOC106315453, LOC106315455, LOC106315456, LOC106315460, LOC106315462, LOC106315468, LOC106315472, LOC106315477, LOC106315484, LOC106315485, LOC106315490, LOC106315494, LOC106315495, LOC106315496, LOC106315504, LOC106315511, LOC106315524,
LOC106315552, LOC106315553, LOC106315557, LOC106315558, LOC106315566, LOC106315568, LOC106315570, LOC106315577, LOC106315578, LOC106315582, LOC106315585, LOC106315587, LOC106315599, LOC106315602, LOC106315611, LOC106315618, LOC106315622, LOC106315624, LOC106315626, LOC106315627, LOC106315631, LOC106315633, LOC106315658, LOC106315660, LOC106315678,
LOC106315683, LOC106315687, LOC106315688, LOC106315705, LOC106315710, LOC106315720, LOC106315730, LOC106315732, LOC106315733, LOC106315735, LOC106315738, LOC106315756, LOC106315763, LOC106315771, LOC106315772, LOC106315775, LOC106315787, LOC106315789, LOC106315792, LOC106315793, LOC106315800, LOC106315801, LOC106315812, LOC106315821, LOC106315823,
LOC106315825, LOC106315827, LOC106315838, LOC106315846, LOC106315847, LOC106315853, LOC106315856, LOC106315858, LOC106315867, LOC106315869, LOC106315875, LOC106315880, LOC106315882, LOC106315904, LOC106315905, LOC106315908, LOC106315913, LOC106315916, LOC106315923, LOC106315933, LOC106315944, LOC106315946, LOC106315957, LOC106315961, LOC106315965,
LOC106315971, LOC106315975, LOC106315995, LOC106316004, LOC106316006, LOC106316033, LOC106316040, LOC106316053, LOC106316072, LOC106316077, LOC106316081, LOC106316099, LOC106316110, LOC106316120, LOC106316127, LOC106316128, LOC106316134, LOC106316146, LOC106316147, LOC106316161, LOC106316164, LOC106316173, LOC106316174, LOC106316180, LOC106316187,
LOC106316203, LOC106316205, LOC106316212, LOC106316225, LOC106316229, LOC106316232, LOC106316235, LOC106316236, LOC106316243, LOC106316248, LOC106316254, LOC106316257, LOC106316264, LOC106316276, LOC106316297, LOC106316303, LOC106316344, LOC106316347, LOC106316351, LOC106316358, LOC106316363, LOC106316366, LOC106316369, LOC106316372, LOC106316383,
LOC106316384, LOC106316393, LOC106316401, LOC106316409, LOC106316412, LOC106316413, LOC106316420, LOC106316433, LOC106316436, LOC106316437, LOC106316444, LOC106316447, LOC106316478, LOC106316492, LOC106316494, LOC106316500, LOC106316507, LOC106316512, LOC106316537, LOC106316540, LOC106316541, LOC106316544, LOC106316557, LOC106316563, LOC106316565,
LOC106316568, LOC106316583, LOC106316600, LOC106316602, LOC106316606, LOC106316618, LOC106316621, LOC106316626, LOC106316627, LOC106316630, LOC106316632, LOC106316644, LOC106316646, LOC106316655, LOC106316668, LOC106316671, LOC106316674, LOC106316679, LOC106316680, LOC106316682, LOC106316685, LOC106316690, LOC106316692, LOC106316693, LOC106316696,
LOC106316703, LOC106316711, LOC106316720, LOC106316724, LOC106316727, LOC106316744, LOC106316745, LOC106316747, LOC106316765, LOC106316772, LOC106316774, LOC106316777, LOC106316778, LOC106316794, LOC106316806, LOC106316812, LOC106316814, LOC106316834, LOC106316850, LOC106316854, LOC106316863, LOC106316865, LOC106316872, LOC106316874, LOC106316875,
LOC106316880, LOC106316885, LOC106316893, LOC106316899, LOC106316908, LOC106316912, LOC106316929, LOC106316932, LOC106316937, LOC106316942, LOC106316948, LOC106316963, LOC106316973, LOC106316974, LOC106316995, LOC106317002, LOC106317004, LOC106317007, LOC106317017, LOC106317024, LOC106317028, LOC106317036, LOC106317044, LOC106317059, LOC106317078,
LOC106317093, LOC106317094, LOC106317097, LOC106317099, LOC106317103, LOC106317114, LOC106317117, LOC106317120, LOC106317123, LOC106317131, LOC106317138, LOC106317144, LOC106317146, LOC106317160, LOC106317161, LOC106317163, LOC106317173, LOC106317187, LOC106317190, LOC106317202, LOC106317210, LOC106317213, LOC106317226, LOC106317241, LOC106317243,
LOC106317248, LOC106317253, LOC106317255, LOC106317256, LOC106317261, LOC106317269, LOC106317271, LOC106317278, LOC106317282, LOC106317284, LOC106317289, LOC106317301, LOC106317304, LOC106317309, LOC106317312, LOC106317319, LOC106317326, LOC106317329, LOC106317333, LOC106317335, LOC106317344, LOC106317347, LOC106317349, LOC106317351, LOC106317354,
LOC106317356, LOC106317367, LOC106317368, LOC106317377, LOC106317386, LOC106317403, LOC106317411, LOC106317414, LOC106317419, LOC106317420, LOC106317436, LOC106317437, LOC106317438, LOC106317446, LOC106317448, LOC106317451, LOC106317452, LOC106317455, LOC106317466, LOC106317467, LOC106317469, LOC106317482, LOC106317484, LOC106317487, LOC106317501
